One subsystem of Lelliottia_amnigena_S13_bc13_testmultiplegenomes (TheMEMOLab/SalmonMicrobialGenomeAtlas_SMGA), a genome-scale metabolic model of Lelliottia amnigena: 9 reactions and 21 genes.

1. Alanine Racemase, EC 5.1.1.1
   L-alanine <-> D-alanine  (cytosol)
   Genes: Lelliottia_amnigena_S13_bc13__testmultiplegenomes.RAST.CDS.3556 or Lelliottia_amnigena_S13_bc13__testmultiplegenomes.RAST.CDS.875

2. D-alanine--D-alanine ligase (EC 6.3.2.4)
   2 D-alanine + ATP -> ADP + D-Alanyl-D-alanine + H+ + phosphate  (cytosol)
   Genes: Lelliottia_amnigena_S13_bc13__testmultiplegenomes.RAST.CDS.2931 or Lelliottia_amnigena_S13_bc13__testmultiplegenomes.RAST.CDS.3119

3. Argininosuccinate Lyase, EC 4.3.2.1
   N(omega)-(L-Arginino)succinate <-> L-arginine + Fumarate  (cytosol)
   Genes: Lelliottia_amnigena_S13_bc13__testmultiplegenomes.RAST.CDS.4022

4. Argininosuccinate Synthase, EC 6.3.4.5
   L-aspartate + ATP + L-citrulline -> AMP + N(omega)-(L-Arginino)succinate + H+ + Diphosphate  (cytosol)
   Genes: Lelliottia_amnigena_S13_bc13__testmultiplegenomes.RAST.CDS.4537 or Lelliottia_amnigena_S13_bc13__testmultiplegenomes.RAST.CDS.4538

5. Asparagine Synthase (Glutamine-Hydrolysing), EC 6.3.5.4
   L-aspartate + ATP + L-glutamine + H2O -> AMP + L-asparagine + L-glutamate + H+ + Diphosphate  (cytosol)
   Genes: Lelliottia_amnigena_S13_bc13__testmultiplegenomes.RAST.CDS.2573

6. L-Asparagine Amidohydrolase / Cyanoamino Acid Metabolism / Nitrogen Metabolism Ec:3.5.1.1 Ec:3.5.1.38
   L-asparagine + H2O -> L-aspartate + Ammonium  (cytosol)
   Genes: Lelliottia_amnigena_S13_bc13__testmultiplegenomes.RAST.CDS.1976

7. asparagine synthetase, EC 6.3.1.1, 6.3.5.4
   L-aspartate + ATP + Ammonium -> AMP + L-asparagine + H+ + Diphosphate  (cytosol)
   Genes: Lelliottia_amnigena_S13_bc13__testmultiplegenomes.RAST.CDS.3895

8. L-aspartase, EC 4.3.1.1
   L-aspartate -> Fumarate + Ammonium  (cytosol)
   Genes: Lelliottia_amnigena_S13_bc13__testmultiplegenomes.RAST.CDS.3479

9. Aspartate Transaminase, EC 2.6.1.1
   2-Oxoglutarate + L-aspartate <-> L-glutamate + Oxaloacetate  (cytosol)
   Genes: Lelliottia_amnigena_S13_bc13__testmultiplegenomes.RAST.CDS.5091 or Lelliottia_amnigena_S13_bc13__testmultiplegenomes.RAST.CDS.3555 or (Lelliottia_amnigena_S13_bc13__testmultiplegenomes.RAST.CDS.2671 or Lelliottia_amnigena_S13_bc13__testmultiplegenomes.RAST.CDS.2810 or Lelliottia_amnigena_S13_bc13__testmultiplegenomes.RAST.CDS.3273 or Lelliottia_amnigena_S13_bc13__testmultiplegenomes.RAST.CDS.2823 or Lelliottia_amnigena_S13_bc13__testmultiplegenomes.RAST.CDS.2809 or Lelliottia_amnigena_S13_bc13__testmultiplegenomes.RAST.CDS.1487 or Lelliottia_amnigena_S13_bc13__testmultiplegenomes.RAST.CDS.2273 or Lelliottia_amnigena_S13_bc13__testmultiplegenomes.RAST.CDS.1486)

Genes: Lelliottia_amnigena_S13_bc13__testmultiplegenomes.RAST.CDS.2931, Lelliottia_amnigena_S13_bc13__testmultiplegenomes.RAST.CDS.3119, Lelliottia_amnigena_S13_bc13__testmultiplegenomes.RAST.CDS.3556, Lelliottia_amnigena_S13_bc13__testmultiplegenomes.RAST.CDS.875, Lelliottia_amnigena_S13_bc13__testmultiplegenomes.RAST.CDS.4022, Lelliottia_amnigena_S13_bc13__testmultiplegenomes.RAST.CDS.4537, Lelliottia_amnigena_S13_bc13__testmultiplegenomes.RAST.CDS.4538, Lelliottia_amnigena_S13_bc13__testmultiplegenomes.RAST.CDS.2573, Lelliottia_amnigena_S13_bc13__testmultiplegenomes.RAST.CDS.3895, Lelliottia_amnigena_S13_bc13__testmultiplegenomes.RAST.CDS.3479, Lelliottia_amnigena_S13_bc13__testmultiplegenomes.RAST.CDS.5091, Lelliottia_amnigena_S13_bc13__testmultiplegenomes.RAST.CDS.3555, Lelliottia_amnigena_S13_bc13__testmultiplegenomes.RAST.CDS.2671, Lelliottia_amnigena_S13_bc13__testmultiplegenomes.RAST.CDS.2810, Lelliottia_amnigena_S13_bc13__testmultiplegenomes.RAST.CDS.3273, Lelliottia_amnigena_S13_bc13__testmultiplegenomes.RAST.CDS.2823, Lelliottia_amnigena_S13_bc13__testmultiplegenomes.RAST.CDS.2809, Lelliottia_amnigena_S13_bc13__testmultiplegenomes.RAST.CDS.1487, Lelliottia_amnigena_S13_bc13__testmultiplegenomes.RAST.CDS.2273, Lelliottia_amnigena_S13_bc13__testmultiplegenomes.RAST.CDS.1486, Lelliottia_amnigena_S13_bc13__testmultiplegenomes.RAST.CDS.1976

Subsystem: Alanine and aspartate metabolism